Organism: Setaria italica
Source: MapMan bin assignment (PLAZA 5.0)

Voltage-gated calcium cation channel (1):
Seita.5G270100

Voltage-gated potassium cation channel (10):
Seita.1G020100, Seita.1G210600, Seita.2G049100, Seita.3G233000, Seita.4G110300, Seita.5G148000, Seita.5G244400, Seita.5G298000, Seita.5G323200, Seita.7G111600

Voltage-gated potassium cation channel (6):
Seita.2G169500, Seita.5G283400, Seita.7G288300, Seita.8G118200, Seita.9G089200, Seita.9G089400

Cyclic nucleotide-gated cation channel (17):
Seita.1G014200, Seita.1G014300, Seita.1G240900, Seita.1G336400, Seita.1G346900, Seita.2G305500, Seita.3G188100, Seita.3G390700, Seita.4G044900, Seita.4G168400, Seita.5G341100, Seita.6G094900, Seita.7G259800, Seita.8G054900, Seita.8G055000, Seita.9G085500, Seita.9G156700

Cation channel (3):
Seita.9G530900 Seita.9G015600 Seita.5G395500

MapMan bin: Solute transport > channels > VIC superfamily
Identifier: 24.3.2
Parent bin: Solute transport > channels
Child terms with annotated genes: Solute transport > channels > VIC superfamily > voltage-gated calcium cation channel (TPC) (1); Solute transport > channels > VIC superfamily > voltage-gated potassium cation channel (AKT/SKOR/GORK) (10); Solute transport > channels > VIC superfamily > voltage-gated potassium cation channel (TPK/KCO) (6); Solute transport > channels > VIC superfamily > cyclic nucleotide-gated cation channel (CNGC) (17); Solute transport > channels > VIC superfamily > cation channel (DMI1) (3)
